Protein biosynthesis > ribosome biogenesis > large ribosomal subunit (LSU) > LSU processome > pre-60S ribosomal subunit nuclear export > export factor (Bud20)
Erigeron canadensis, MapMan bin assignment (PLAZA 5.0)

Identifier: 17.1.2.2.2.3
Parent bin: Protein biosynthesis > ribosome biogenesis > large ribosomal subunit (LSU) > LSU processome > pre-60S ribosomal subunit nuclear export

Genes assigned to this bin (1):
- ECA248G0052
